A KEGG organism pathway
Organism: Candidatus Midichloria mitochondrii (Prokaryotes > Bacteria > Alphaproteobacteria > Midichloria)
The steps and any description are KEGG's general ones. This genome's genes are matched to them by orthology.

Reactions
  [Dihydrolipoyllysine-residue succinyltransferase] S-glutaryldihydrolipoyllysine => Glutaryl-CoA. Glutaryl-CoA + Enzyme N6-(dihydrolipoyl)lysine <=> CoA + [Dihydrolipoyllysine-residue succinyltransferase] S-glutaryldihydrolipoyllysine (R02571, EC 2.3.1.61). Catalysed by 2-oxoglutarate dehydrogenase E2 component (dihydrolipoamide succinyltransferase): sucB (midi_00690).
  Enzyme N6-(dihydrolipoyl)lysine => Enzyme N6-(lipoyl)lysine. Enzyme N6-(dihydrolipoyl)lysine + NAD+ <=> Enzyme N6-(lipoyl)lysine + NADH + H+ (R07618, EC 1.8.1.4). Catalysed by dihydrolipoyl dehydrogenase: lpd (midi_00078), lpd (midi_00692).

This pathway is Lysine degradation - Candidatus Midichloria mitochondrii.
KEGG pathway mmn00310
Class: Metabolism > Amino acid metabolism
